Vitamin B12 metabolism in Coprococcus eutactus ERR1022346
Subsystem of AGORA2 Coprococcus eutactus ERR1022346, a genome-scale metabolic model of Coprococcus eutactus ERR1022346, version 2.01. It holds 11 reactions and 2 genes.

- ATP + Cobinamide + H+ <-> Adenosyl cobinamide + triphosphate(5-) in the cytosol. Cobinamide adenyltransferase (EC 2.5.1.17), no gene assigned.
- Adenosyl cobinamide + GTP -> Adenosyl cobinamide phosphate + GDP + H+ in the cytosol. Adenosyl cobinamide kinase (GTP) (EC 2.7.1.156), no gene assigned.
- Adenosyl cobinamide phosphate + GTP + H+ -> Adenosine-GDP-cobinamide + Diphosphate in the cytosol. Adenosyl cobinamide phosphate guanyltransferase (EC 2.7.1.156), no gene assigned.
- Adenosine-GDP-cobinamide + N1-(alpha-D-ribosyl)-5,6-dimethylbenzimidazole -> Adenosylcobalamin + GMP + H+ in the cytosol. Adenosylcobalamin 5-phosphate synthase (EC 3.1.3.73), no gene assigned.
- 2 S-Adenosyl-L-methionine + Coproporphyrinogen III -> 2 CO2 + 2 5-Deoxyadenosine + 2 L-methionine + Protoporphyrinogen IX in the cytosol. Oxygen Independent coproporphyrinogen-III oxidase (EC 1.3.99.22), no gene assigned.
- N1-(5-Phospho-alpha-D-ribosyl)-5,6-dimethylbenzimidazole + H2O -> phosphate + N1-(alpha-D-ribosyl)-5,6-dimethylbenzimidazole in the cytosol. alpha-ribazole 5-phosphate phosphatase (EC 3.1.3.-), no gene assigned.
- H+ + L-Threonine O-3-phosphate -> D-1-Aminopropan-2-ol O-phosphate + CO2 in the cytosol. threonine-phosphate decarboxylase (EC 4.1.1.81), encoded by ERR1022346.contigs.RAST.CDS.2073.
- S-Adenosyl-L-methionine + Uroporphyrinogen III <-> S-Adenosyl-L-homocysteine + H+ + Precorrin 1 in the cytosol. S adenosyl L methionine uroporphyrinogen III C methyltransferase, encoded by ERR1022346.contigs.RAST.CDS.1542.
- S-Adenosyl-L-methionine + Precorrin 1 <-> S-Adenosyl-L-homocysteine + dihydrosirohydrochlorin in the cytosol. S adenosyl L methionine precorrin 1 C methyltransferase, encoded by ERR1022346.contigs.RAST.CDS.1542.
- dihydrosirohydrochlorin + NAD+ -> H+ + NADH + sirohydrochlorin in the cytosol. sirohydrochlorin dehydrogenase (NAD) (EC 1.3.1.76, 2.1.1.107), no gene assigned.
- Fe2+ + sirohydrochlorin -> 3 H+ + Siroheme in the cytosol. sirohydrochlorin ferrochelatase (EC 2.1.1.107, 1.3.1.76, 4.99.1.4), encoded by ERR1022346.contigs.RAST.CDS.1542.